One subsystem of 16bestgem Ectocarpus fasciculatus MALE, a genome-scale metabolic model of Ectocarpus fasciculatus: 5 reactions and 32 genes.

1. 2,3,4-saturated fatty acyl-CoA synthetase
   a 2,3,4-saturated fatty acid + CoA + ATP => a 2,3,4-saturated fatty acyl CoA + diphosphate + AMP  (cytosol)
   Genes: (E_fasciculatus_M_contig206_6840_1) or (E_fasciculatus_M_contig19_5877_1) or (E_fasciculatus_M_contig206_6844_1) or (E_fasciculatus_M_contig206_6840_1 and E_fasciculatus_M_contig206_6844_1) or (E_fasciculatus_M_contig43_13001_1) or (E_fasciculatus_M_contig56_14845_1 and E_fasciculatus_M_contig56_14844_1) or (E_fasciculatus_M_contig13_2662_1)

2. acyl-CoA oxidase (octadecanoyl-CoA), peroxisomal
   a 2,3,4-saturated fatty acyl CoA + dioxygen => a (2E)-2-enoyl-CoA + hydrogen peroxide  (cytosol)
   Genes: (E_fasciculatus_M_contig84_18042_1) or (E_fasciculatus_M_contig45_13315_1) or (E_fasciculatus_M_contig8_17513_1) or (E_fasciculatus_M_contig8_17521_1)

3. (3S)-3-hydroxyacyl-CoA hydro-lyase
   a (2E)-2-enoyl-CoA + H2O => a 2,3,4-saturated (3S)-3-hydroxyacyl-CoA  (cytosol)
   Genes: (E_fasciculatus_M_contig253_8487_1) or (E_fasciculatus_M_contig123_2286_1) or (E_fasciculatus_M_contig15_3868_1) or (E_fasciculatus_M_contig169_4888_1) or (E_fasciculatus_M_contig26_8655_1) or (E_fasciculatus_M_contig109_1246_1) or (E_fasciculatus_M_contig2_6375_1) or (E_fasciculatus_M_contig1_456_1) or (E_fasciculatus_M_contig293_9697_1) or (E_fasciculatus_M_contig169_4888_1 and E_fasciculatus_M_contig109_1246_1) or (E_fasciculatus_M_contig7_16531_1) or (E_fasciculatus_M_contig208_6861_1) or (E_fasciculatus_M_contig155_4206_1) or (E_fasciculatus_M_contig41_12750_1)

4. (S)-3-hydroxyacyl-CoA:NAD+ oxidoreductase
   a 2,3,4-saturated (3S)-3-hydroxyacyl-CoA + NAD+ => a 2,3,4-saturated 3-oxoacyl-CoA + NADH + H+  (cytosol)
   Genes: (E_fasciculatus_M_contig30_10196_1) or (E_fasciculatus_M_contig253_8487_1) or (E_fasciculatus_M_contig123_2286_1) or (E_fasciculatus_M_contig106_1095_1) or (E_fasciculatus_M_contig153_4142_1 and E_fasciculatus_M_contig32_10662_1) or (E_fasciculatus_M_contig7_16531_1) or (E_fasciculatus_M_contig2_6375_1) or (E_fasciculatus_M_contig4_12407_1) or (E_fasciculatus_M_contig212_7134_1)

5. 2-methylacetoacetyl-CoA thiolase [misleading]
   a 2,3,4-saturated 3-oxoacyl-CoA + CoA => a 2,3,4-saturated fatty acyl CoA + acetyl-CoA  (cytosol)
   Genes: (E_fasciculatus_M_contig253_8487_1) or (E_fasciculatus_M_contig8_17513_1) or (E_fasciculatus_M_contig123_2286_1) or (E_fasciculatus_M_contig2_6427_1) or (E_fasciculatus_M_contig171_5097_1)

Subsystem: fatty acid beta-oxidation II (peroxisome)